beta-Alanine metabolism - Sordaria macrospora
KEGG pathway smp00410
Organism: Sordaria macrospora (Eukaryotes > Fungi > Ascomycetes > Sordariomycetes)
Projected from a reference pathway through KEGG orthologs, so not all of it need apply to this organism.
Class: Metabolism > Metabolism of other amino acids

## Malonate semialdehyde pathway, propanoyl-CoA => acetyl-CoA (module M00013, partly present)
1. Propanoyl-CoA <=> Propenoyl-CoA. Reaction R04432 or R12356. No gene is listed for this step.
2. Propenoyl-CoA <=> 3-Hydroxypropionyl-CoA. 3-Hydroxypropionyl-CoA <=> Propenoyl-CoA + H2O (R03045, EC 4.2.1.17, 4.2.1.-). Catalysed by enoyl-CoA hydratase: SMAC4_02210 (10808047); multifunctional beta-oxidation protein: SMAC4_09269 (10801626).
3. 3-Hydroxypropionyl-CoA <=> 3-Hydroxypropanoate. 3-Hydroxypropanoate + CoA <=> 3-Hydroxypropionyl-CoA + H2O (R03158, EC 3.1.2.4). Catalysed by 3-hydroxyisobutyryl-CoA hydrolase: SMAC4_02624 (10809818).
4. 3-Hydroxypropanoate <=> 3-Oxopropanoate. 3-Hydroxypropanoate + NAD+ <=> 3-Oxopropanoate + NADH + H+ (R01608, EC 1.1.1.59). Catalysed by 3-hydroxyisobutyrate/3-hydroxypropionate dehydrogenase: SMAC4_04681 (10803899).
5. 3-Oxopropanoate => Acetyl-CoA. 3-Oxopropanoate + CoA + NAD+ <=> Acetyl-CoA + CO2 + NADH + H+ (R00705, EC 1.2.1.18, 1.2.1.27). Catalysed by malonate-semialdehyde dehydrogenase (acetylating) / methylmalonate-semialdehyde dehydrogenase: SMAC4_04851 (10804976). Alternatively: 3-Oxopropanoate + CoA + NADP+ <=> Acetyl-CoA + CO2 + NADPH + H+ (R00706, EC 1.2.1.18). Catalysed by malonate-semialdehyde dehydrogenase (acetylating) / methylmalonate-semialdehyde dehydrogenase: SMAC4_04851.

## Further reactions
beta-Alanine <=> 3-Oxopropanoate. beta-Alanine + 2-Oxoglutarate <=> 3-Oxopropanoate + L-Glutamate (R00908, EC 2.6.1.19). Catalysed by 4-aminobutyrate aminotransferase / (S)-3-amino-2-methylpropionate transaminase: SMAC4_01953 (10806390).
beta-Alanine => Pantothenate. ATP + (R)-Pantoate + beta-Alanine <=> AMP + Diphosphate + Pantothenate (R02473, EC 6.3.2.1). Catalysed by pantoate--beta-alanine ligase: SMAC4_03747 (10805087).
L-Aspartate => beta-Alanine. L-Aspartate <=> beta-Alanine + CO2 (R00489, EC 4.1.1.15). Catalysed by glutamate decarboxylase: SMAC4_12755 (36391752), SMAC4_06408 (10802102), SMAC4_01357 (10810150).
3-Aminopropanal => beta-Alanine. 3-Aminopropanal + NAD+ + H2O <=> beta-Alanine + NADH + H+ (R00904, EC 1.2.1.3). Catalysed by aldehyde dehydrogenase (NAD+): SMAC4_03900 (10805236), SMAC4_06449 (10801530).
4-Aminobutyraldehyde => 4-Aminobutanoate. 4-Aminobutyraldehyde + NAD+ + H2O <=> 4-Aminobutanoate + NADH + H+ (R02549, EC 1.2.1.3). Catalysed by aldehyde dehydrogenase (NAD+): SMAC4_03900, SMAC4_06449.
1,3-Diaminopropane => 3-Aminopropanal. 1,3-Diaminopropane + Oxygen + H2O <=> 3-Aminopropanal + Ammonia + Hydrogen peroxide (R03139, EC 1.4.3.21). Catalysed by primary-amine oxidase: SMAC4_08598 (10803003), SMAC4_05665 (10806033), SMAC4_00731 (10807361).

## Compounds on the reference map, across all species
Acetyl-CoA; L-Aspartate; Malonyl-CoA; beta-Alanine; Propanoyl-CoA; Uracil; L-Histidine; 3-Oxopropanoate; Spermidine; 4-Aminobutanoate; Malonate; Carnosine; 5,6-Dihydrouracil; 4-Aminobutyraldehyde; Spermine; Propynoate; Pantothenate; Propenoyl-CoA; 1,3-Diaminopropane; 3-Hydroxypropanoate; N-Acetyl-beta-alanine; beta-Alanyl-N(pi)-methyl-L-histidine; beta-Alanyl-CoA; 3-Ureidopropionate; D-4'-Phosphopantothenate; Quinolinate; beta-Alanyl-L-arginine; beta-Alanyl-L-lysine; 3-Aminopropanal; 3-Hydroxypropionyl-CoA; beta-Nitropropanoate; 3-Aminopropiononitrile

## Related pathways
Fatty acid biosynthesis; Pyrimidine metabolism; Alanine, aspartate and glutamate metabolism; Arginine and proline metabolism; Cyanoamino acid metabolism; Propanoate metabolism; Pantothenate and CoA biosynthesis
